One subsystem of EMBL GEMs Nocardiopsis baichengensis YIM 90130, a genome-scale metabolic model of Nocardiopsis baichengensis YIM 90130: 9 reactions and 15 genes.
The model file names no subsystems; reactions are grouped by the subsystem or pathway that their identifiers have in BiGG, VMH, KEGG or MetaCyc, so a group may be only a fragment of its pathway.

- NADP+ + D-Serine <=> 2-Aminomalonate semialdehyde + H+ + NADPH in the cytosol. D-serine dehydrogenase, encoded by WP_017555691.1.
- NADP+ + L-Serine <=> 2-Aminomalonate semialdehyde + H+ + NADPH in the cytosol. L-serine dehydrogenase (EC 1.1.1.276), encoded by WP_017539723.1 or WP_017555691.1.
- ATP + (R)-Glycerate => D-Glycerate 2-phosphate + ADP + H+ in the cytosol. Glycerate kinase (EC 2.7.1.31), encoded by WP_017557756.1.
- 3-Phospho-D-glycerate + NAD+ => 3-Phosphohydroxypyruvate + H+ + NADH in the cytosol. Phosphoglycerate dehydrogenase (EC 1.1.1.95), encoded by WP_017558947.1 or WP_017559746.1 or WP_040685231.1.
- 3-Phosphohydroxypyruvate + L-Glutamate => 2-Oxoglutarate + O-Phospho-L-serine in the cytosol. Phosphoserine transaminase (EC 2.6.1.52), encoded by WP_017556163.1.
- H2O + O-Phospho-L-serine => Phosphate + L-Serine in the cytosol. Phosphoserine phosphatase (L-serine) (EC 3.1.3.3), encoded by WP_017556442.1 or WP_017557946.1 or WP_017559304.1.
- L-Serine + 5,6,7,8-Tetrahydrofolate <=> Glycine + H2O + 5,10-Methylenetetrahydrofolate in the cytosol. Glycine hydroxymethyltransferase, reversible (EC 2.1.2.1), encoded by WP_017539972.1.
- Acetyl-CoA + Glycine <=> L-2-Amino-3-oxobutanoate + CoA in the cytosol. Glycine C-acetyltransferase (EC 2.3.1.37), no gene assigned.
- L-Serine => Ammonium + Pyruvate in the cytosol. L-serine deaminase (EC 4.3.1.19), encoded by WP_017537389.1 or WP_017539971.1 or WP_017555605.1 or WP_017557702.1.

Genes: WP_017555691.1, WP_017539972.1, WP_017557756.1, WP_017539723.1, WP_017558947.1, WP_017559746.1, WP_040685231.1, WP_017556163.1, WP_017556442.1, WP_017557946.1, WP_017559304.1, WP_017537389.1, WP_017539971.1, WP_017555605.1, WP_017557702.1

Subsystem: Glycine and Serine Metabolism